# Pentose phosphate pathway - Aerosticca soli
KEGG pathway rbd00030
Organism: Aerosticca soli (Prokaryotes > Bacteria > other Gammaproteobacteria > Aerosticca)
Projected from a reference pathway through KEGG orthologs, so not all of it need apply to this organism.
Only part of this genome's gene assignments is listed here.
Class: Metabolism > Carbohydrate metabolism

The pentose phosphate pathway is a process of glucose turnover that produces NADPH as reducing equivalents and pentoses as essential parts of nucleotides. There are two different phases in the pathway. One is irreversible oxidative phase in which glucose-6P is converted to ribulose-5P by oxidative decarboxylation, and NADPH is generated. The other is reversible non-oxidative phase in which phosphorylated sugars are interconverted to generate xylulose-5P, ribulose-5P, and ribose-5P. Phosphoribosyl pyrophosphate (PRPP) formed from ribose-5P is an activated compound used in the biosynthesis of histidine and purine/pyrimidine nucleotides. This pathway map also shows the Entner-Doudoroff pathway where 6-P-gluconate is dehydrated and then cleaved into pyruvate and glyceraldehyde-3P.

## Pentose phosphate pathway (Pentose phosphate cycle) (module M00004, complete in this genome)
1. beta-D-Glucose 6-phosphate => D-Glucono-1,5-lactone 6-phosphate. beta-D-Glucose 6-phosphate + NADP+ <=> D-Glucono-1,5-lactone 6-phosphate + NADPH + H+ (R02736, EC 1.1.1.363, 1.1.1.49). Catalysed by glucose-6-phosphate 1-dehydrogenase: ALSL_0191, ALSL_2563. Alternatively: beta-D-Glucose 6-phosphate + NAD+ <=> D-Glucono-1,5-lactone 6-phosphate + NADH + H+ (R10907, EC 1.1.1.363). Catalysed by glucose-6-phosphate 1-dehydrogenase: ALSL_0191, ALSL_2563.
2. D-Glucono-1,5-lactone 6-phosphate => 6-Phospho-D-gluconate. D-Glucono-1,5-lactone 6-phosphate + H2O <=> 6-Phospho-D-gluconate (R02035, EC 3.1.1.31). Catalysed by 6-phosphogluconolactonase: ALSL_2564.
3. 6-Phospho-D-gluconate => D-Ribulose 5-phosphate. 6-Phospho-D-gluconate + NADP+ <=> D-Ribulose 5-phosphate + CO2 + NADPH + H+ (R01528, EC 1.1.1.44). Catalysed by 6-phosphogluconate dehydrogenase: ALSL_0107, ALSL_0190. Alternatively: 6-Phospho-D-gluconate + NAD+ <=> D-Ribulose 5-phosphate + CO2 + NADH + H+ (R10221, EC 1.1.1.343). Catalysed by 6-phosphogluconate dehydrogenase: ALSL_0107, ALSL_0190.
4. D-Ribulose 5-phosphate <=> D-Xylulose 5-phosphate (R01529, EC 5.1.3.1). Catalysed by ribulose-phosphate 3-epimerase: ALSL_2205.
5. From the product of step 3: D-Ribulose 5-phosphate <=> D-Ribose 5-phosphate. D-Ribose 5-phosphate <=> D-Ribulose 5-phosphate (R01056, EC 5.3.1.6). Catalysed by ribose 5-phosphate isomerase A: ALSL_2280.
6. D-Ribose 5-phosphate + D-Xylulose 5-phosphate <=> Sedoheptulose 7-phosphate + D-Glyceraldehyde 3-phosphate. Sedoheptulose 7-phosphate + D-Glyceraldehyde 3-phosphate <=> D-Ribose 5-phosphate + D-Xylulose 5-phosphate (R01641, EC 2.2.1.1). Catalysed by transketolase: ALSL_2391.
7. Sedoheptulose 7-phosphate + D-Glyceraldehyde 3-phosphate <=> D-Erythrose 4-phosphate + D-Fructose 6-phosphate (R08575, EC 2.2.1.2). Catalysed by transaldolase: ALSL_0188.
8. D-Erythrose 4-phosphate + D-Xylulose 5-phosphate <=> D-Fructose 6-phosphate + D-Glyceraldehyde 3-phosphate. D-Fructose 6-phosphate + D-Glyceraldehyde 3-phosphate <=> D-Erythrose 4-phosphate + D-Xylulose 5-phosphate (R01067, EC 2.2.1.1). Catalysed by transketolase: ALSL_2391.
9. D-Fructose 6-phosphate <=> alpha-D-Glucose 6-phosphate. alpha-D-Glucose 6-phosphate <=> D-Fructose 6-phosphate (R13199, EC 5.3.1.9). Catalysed by glucose-6-phosphate isomerase: ALSL_0189.
10. alpha-D-Glucose 6-phosphate <=> beta-D-Glucose 6-phosphate (R02739, EC 5.3.1.9). Catalysed by glucose-6-phosphate isomerase: ALSL_0189.

## Entner-Doudoroff pathway, glucose-6P => glyceraldehyde-3P + pyruvate (module M00008, complete in this genome)
1. beta-D-Glucose 6-phosphate => D-Glucono-1,5-lactone 6-phosphate. Reaction R02736 (ALSL_0191, ALSL_2563), as in step 1 of module M00004.
2. D-Glucono-1,5-lactone 6-phosphate => 6-Phospho-D-gluconate. Reaction R02035 (ALSL_2564), as in step 2 of module M00004.
3. 6-Phospho-D-gluconate => 2-Dehydro-3-deoxy-6-phospho-D-gluconate. 6-Phospho-D-gluconate <=> 2-Dehydro-3-deoxy-6-phospho-D-gluconate + H2O (R02036, EC 4.2.1.12). Catalysed by phosphogluconate dehydratase: ALSL_2565.
4. 2-Dehydro-3-deoxy-6-phospho-D-gluconate <=> D-Glyceraldehyde 3-phosphate + Pyruvate (R05605, EC 4.1.2.14). Catalysed by 2-dehydro-3-deoxyphosphogluconate aldolase / (4S)-4-hydroxy-2-oxoglutarate aldolase: ALSL_2566.

## Further reactions
* D-Fructose 6-phosphate => D-Fructose 1,6-bisphosphate. ATP + D-Fructose 6-phosphate <=> ADP + D-Fructose 1,6-bisphosphate (R00756, EC 2.7.1.11). Catalysed by ATP-dependent phosphofructokinase / diphosphate-dependent phosphofructokinase: ALSL_2103.
* D-Fructose 1,6-bisphosphate <=> D-Glyceraldehyde 3-phosphate. D-Fructose 1,6-bisphosphate <=> Glycerone phosphate + D-Glyceraldehyde 3-phosphate (R01068, EC 4.1.2.13). Catalysed by fructose-bisphosphate aldolase, class I: ALSL_2394.
* D-Ribose 5-phosphate <=> 5-Phospho-alpha-D-ribose 1-diphosphate. ATP + D-Ribose 5-phosphate <=> AMP + 5-Phospho-alpha-D-ribose 1-diphosphate (R01049, EC 2.7.6.1). Catalysed by ribose-phosphate pyrophosphokinase: ALSL_1347.
* D-Xylulose 5-phosphate => D-Glyceraldehyde 3-phosphate. D-Xylulose 5-phosphate + Orthophosphate <=> Acetyl phosphate + D-Glyceraldehyde 3-phosphate + H2O (R01621, EC 4.1.2.9). Catalysed by xylulose-5-phosphate/fructose-6-phosphate phosphoketolase: ALSL_0696.
* D-Fructose 6-phosphate <=> D-Fructose 1,6-bisphosphate. Diphosphate + D-Fructose 6-phosphate <=> Orthophosphate + D-Fructose 1,6-bisphosphate (R00764, EC 2.7.1.90). Catalysed by ATP-dependent phosphofructokinase / diphosphate-dependent phosphofructokinase: ALSL_2103.
* alpha-D-Glucose 6-phosphate <=> beta-D-Fructose 6-phosphate (R02740, EC 5.3.1.9). Catalysed by glucose-6-phosphate isomerase: ALSL_0189.
* D-Gluconic acid => 6-Phospho-D-gluconate. ATP + D-Gluconic acid <=> ADP + 6-Phospho-D-gluconate (R01737, EC 2.7.1.12). Catalysed by gluconokinase: ALSL_1312.
* D-Ribose <=> D-Ribose 5-phosphate. ATP + D-Ribose <=> ADP + D-Ribose 5-phosphate (R01051, EC 2.7.1.15). Catalysed by ribokinase: ALSL_2688.
* alpha-D-Ribose 1-phosphate <=> D-Ribose 5-phosphate (R01057, EC 5.4.2.2). Catalysed by phosphomannomutase / phosphoglucomutase: ALSL_0070.
* Deoxyribose <=> 2-Deoxy-D-ribose 5-phosphate. 2-Deoxy-D-ribose 5-phosphate + ADP <=> Deoxyribose + ATP (R02750, EC 2.7.1.15). Catalysed by ribokinase: ALSL_2688.
* D-Glucose => D-Glucono-1,5-lactone. D-Glucose + Ubiquinone <=> D-Glucono-1,5-lactone + Ubiquinol (R06620, EC 1.1.5.2). Catalysed by quinoprotein glucose dehydrogenase: ALSL_0738.

## Modules complete in this genome
* Pentose phosphate pathway (Pentose phosphate cycle) (M00004)
* PRPP biosynthesis, ribose-5P => PRPP (M00005)
* Pentose phosphate pathway, oxidative phase, glucose-6P => ribulose-5P (M00006)
* Pentose phosphate pathway, non-oxidative phase, fructose-6P => ribose-5P (M00007)
* Entner-Doudoroff pathway, glucose-6P => glyceraldehyde-3P + pyruvate (M00008)
